Isopentenyl diphosphate biosynthesis via mevalonate pathway in Mytilus galloprovincialis

Class: Isoprenoid biosynthesis. Proteins placed by automatic annotation (unreviewed entries).

Other members. Genes: MGAL_10B017533 (A0A8B6GYC6), MGAL_10B090565 (A0A8B6GZ96)
